Protein lipoylation via endogenous pathway in Dromaius novaehollandiae

Class: Protein modification. Proteins placed by automatic annotation (unreviewed entries).

Sub-pathway: protein N(6)-(lipoyl)lysine from octanoyl-[acyl-carrier-protein]
Step 2 of 2: lipoyl synthase (EC 2.8.1.8). Genes: LIAS (A0A8C4JNT2)
  [[Fe-S] cluster scaffold protein carrying a second [4Fe-4S](2+) cluster] + N(6)-octanoyl-L-lysyl-[protein] + 2 oxidized [2Fe-2S]-[ferredoxin] + 2 S-adenosyl-L-methionine + 4 H(+) = [[Fe-S] cluster scaffold protein] + N(6)-[(R)-dihydrolipoyl]-L-lysyl-[protein] + 4 Fe(3+) + 2 hydrogen sulfide + 2 5'-deoxyadenosine + 2 L-methionine + 2 reduced [2Fe-2S]-[ferredoxin] [RHEA:16585]
